altered androgen signaling pathway
Mus musculus, Rat Genome Database Pathway Ontology annotations

An androgen signaling pathway that deviates from what its normal course should be. Altered androgen signaling, due to upregulation of the androgen receptor, has been implicated in prostate cancer.

Identifier: PW:0000784
Parent terms: is a androgen signaling pathway; is a altered transcription factor mediated signaling pathway; is a altered sex steroids signaling pathway; is a altered transcription pathway via transcription factor mediated signaling
Evidence codes: ISO sequence orthology

Genes annotated directly (3):
- Ncor2 (nuclear receptor co-repressor 2): ISO PMID:23759327
- Ar (androgen receptor): ISO PMID:18008377; ISO PMID:23759327
- Ncoa2 (nuclear receptor coactivator 2): ISO PMID:23759327
